A KEGG organism pathway
Organism: Nonlabens tegetincola (Prokaryotes > Bacteria > Bacteroidota > Nonlabens)
Projected from a reference pathway through KEGG orthologs, so not all of it need apply to this organism.
Only part of this genome's gene assignments is listed here.

Genes
  BST91_06300: polyphosphate kinase 1 [K00937; EC 2.7.4.1]
  BST91_09925: polyribonucleotide nucleotidyltransferase [K00962; EC 2.7.7.8]
  BST91_05080: DEAD/DEAH box helicase [K03654; EC 5.6.2.4]
  BST91_06725: DNA helicase RecQ [K03654; EC 5.6.2.4]
  BST91_07260: molecular chaperone GroEL [K04077; EC 5.6.1.7]

The pathway described above: RNA degradation - Nonlabens tegetincola
KEGG pathway nsd03018
Class: Genetic Information Processing > Folding, sorting and degradation

The correct processing, quality control and turnover of cellular RNA molecules are critical to many aspects in the expression of genetic information. In eukaryotes, two major pathways of mRNA decay exist and both pathways are initiated by poly(A) shortening of the mRNA. In the 5' to 3' pathway, this is followed by decapping which then permits the 5' to 3' exonucleolytic degradation of transcripts. In the 3' to 5' pathway, the exosome, a large multisubunit complex, plays a key role. The exosome exists in archaeal cells, too. In bacteria, endoribonuclease E, a key enzyme involved in RNA decay and processing, organizes a protein complex called degradosome. RNase E or R interacts with the phosphate-dependent exoribonuclease polynucleotide phosphorylase, DEAD-box helicases, and additional factors in the RNA-degrading complex.
